Lipid A biosynthesis in Antarctobacter heliothermus SMS3

Genome GCF_002237555.1 (Alphaproteobacteria); 9 of 9 orthologous groups present.

- LpxA, Acyl-[acyl carrier protein]--UDP-N-acetylglucosamine O-acyltransferase (COG1043; EC 2.3.1.129): ANTHELSMS3_RS17765 (WP_094036044.1, 261 aa)
  a (3R)-hydroxyacyl-[ACP] + UDP-N-acetyl-alpha-D-glucosamine = a UDP-3-O-[(3R)-3-hydroxyacyl]-N-acetyl-alpha-D-glucosamine + holo-[ACP]
- LpxC, UDP-3-O-acyl-N-acetylglucosamine deacetylase (COG0774; EC 3.5.1.108): ANTHELSMS3_RS20950 (WP_094036566.1, 309 aa)
  a UDP-3-O-[(3R)-3-hydroxyacyl]-N-acetyl-alpha-D-glucosamine + H2O = a UDP-3-O-[(3R)-3-hydroxyacyl]-alpha-D-glucosamine + acetate
- LpxD, UDP-3-O-[3-hydroxymyristoyl] glucosamine N-acyltransferase (COG1044; EC 2.3.1.191): ANTHELSMS3_RS16195 (WP_094035775.1, 363 aa)
  a UDP-3-O-[(3R)-3-hydroxyacyl]-alpha-D-glucosamine + a (3R)-hydroxyacyl-[ACP] = a UDP-2-N,3-O-bis[(3R)-3-hydroxyacyl]-alpha-D-glucosamine + holo-[ACP] + H(+)
- LpxB, Lipid A disaccharide synthetase (COG0763; EC 2.4.1.182): ANTHELSMS3_RS17755 (WP_094036042.1, 386 aa)
  a lipid X + a UDP-2-N,3-O-bis[(3R)-3-hydroxyacyl]-alpha-D-glucosamine = a lipid A disaccharide + UDP + H(+)
- LpxK, Tetraacyldisaccharide-1-P 4'-kinase (Lipid A 4'-kinase) (COG1663; EC 2.7.1.130): ANTHELSMS3_RS09890 (WP_094034720.1, 333 aa)
  a lipid A disaccharide + ATP = a lipid IVA + ADP + H(+)
- KdsA, 3-deoxy-D-manno-octulosonic acid (KDO) 8-phosphate synthase (COG2877; EC 2.5.1.55): ANTHELSMS3_RS04465 (WP_094033824.1, 273 aa)
  D-arabinose 5-phosphate + phosphoenolpyruvate + H2O = 3-deoxy-alpha-D-manno-2-octulosonate-8-phosphate + phosphate
- KdsB, CMP-2-keto-3-deoxyoctulosonic acid synthetase (COG1212; EC 2.7.7.38): ANTHELSMS3_RS04460 (WP_094033823.1, 262 aa)
  3-deoxy-alpha-D-manno-oct-2-ulosonate + CTP = CMP-3-deoxy-beta-D-manno-octulosonate + diphosphate
- KdtA, 3-deoxy-D-manno-octulosonic-acid transferase (COG1519; EC 2.4.99.12;EC 2.4.99.13): ANTHELSMS3_RS09895 (WP_094034721.1, 401 aa), ANTHELSMS3_RS21575 (WP_094036676.1, 406 aa)
  a lipid IVA + CMP-3-deoxy-beta-D-manno-octulosonate = an alpha-Kdo-(2->6)-lipid IVA + CMP + H(+); an alpha-Kdo-(2->6)-lipid IVA + CMP-3-deoxy-beta-D-manno-octulosonate = an alpha-Kdo-(2->4)-alpha-Kdo-(2->6)-lipid IVA + CMP + H(+)
- LpxP, Palmitoleoyl-ACP: Kdo2-lipid-IV acyltransferase (COG1560; EC 2.3.1.242): ANTHELSMS3_RS18140 (WP_094036109.1, 312 aa)
  (9Z)-hexadecenoyl-[ACP] + alpha-Kdo-(2->4)-alpha-Kdo-(2->6)-lipid IVA (E. coli) = (9Z)-hexadecenoyl-(Kdo)2-lipid IVA (E. coli) + holo-[ACP]
